Organism: Tortispora caseinolytica NRRL Y-17796. Proteins placed by automatic annotation (unreviewed entries).

Sub-pathway: AMP from IMP
Step 1 of 2: adenylosuccinate synthase (EC 6.3.4.4). Genes: CANCADRAFT_2418 (A0A1E4TG85)
  IMP + L-aspartate + GTP = N(6)-(1,2-dicarboxyethyl)-AMP + GDP + phosphate + 2 H(+) [RHEA:15753]
Step 2 of 2: adenylosuccinate lyase (EC 4.3.2.2). Genes: CANCADRAFT_30826 (A0A1E4TLY6)
  (2S)-2-[5-amino-1-(5-phospho-beta-D-ribosyl)imidazole-4-carboxamido]succinate = 5-amino-1-(5-phospho-beta-D-ribosyl)imidazole-4-carboxamide + fumarate [RHEA:23920]
  N(6)-(1,2-dicarboxyethyl)-AMP = fumarate + AMP [RHEA:16853]

Pathway: AMP biosynthesis via de novo pathway (purine metabolism) in Tortispora caseinolytica NRRL Y-17796.
